MapMan bin: Multi-process regulation > phosphatidylinositol and inositol phosphate system > degradation > 5-phosphatase activities > type-IV inositol-polyphosphate 5-phosphatase
Species: Solanum lycopersicum
Database: MapMan bin assignment (MapMan store resource 539)
Identifier: 27.6.2.3.3
Parent bin: Multi-process regulation > phosphatidylinositol and inositol phosphate system > degradation > 5-phosphatase activities

Genes assigned to this bin (1):
- LOC101247013 (type IV inositol polyphosphate 5-phosphatase 11)
